# Chondrocalcinosis 2

Organism: Mus musculus
Source: Rat Genome Database disease ontology annotations
Evidence codes: ISO sequence orthology

This disease is a common condition that usually results from deposition of crystals of calcium pyrophosphate dihydrate (CPPD) in articular hyaline and fibro-cartilage. CPPD crystal deposition may be asymptomatic or associated with characteristic acute attacks ('pseudogout') or chronic arthritis. It can be detected radiographically. Chondrocalcinosis occurs in 3 forms: a primary hereditary form (e.g., CCAL2); a form associated with metabolic disorders (e.g., hyperparathyroidism, hemochromatosis, and hypomagnesemia); and a sporadic form, which may in some cases represent the hereditary form.

Genes annotated directly (2):
- Alpl (alkaline phosphatase, liver/bone/kidney): ISO from ClinVar PMID:24276437
- Ank (progressive ankylosis): ISO from CTD; ISO from OMIM; ISO from ClinVar PMID:12297989

Identifier: DOID:9006590
Synonyms: Calcium Gout; Calcium Pyrophosphate Arthropathy; calcium pyrophosphate dihydrate deposition disease; calcium pyrophosphate dihydrate deposition disease 2; CCAL2; CPPDD
Parent terms: is a chondrocalcinosis
